Efferocytosis - Halopseudomonas maritima
KEGG pathway harr04148
Organism: Halopseudomonas maritima (Prokaryotes > Bacteria > other Gammaproteobacteria > Halopseudomonas)
Genes are placed on KEGG's reference pathway by orthology. The organism may not use every step.
Class: Cellular Processes > Transport and catabolism

Genes:
- HV822_05350: type III PLP-dependent enzyme [K01581; EC 4.1.1.17]
- petA (HV822_04845): ubiquinol-cytochrome c reductase iron-sulfur subunit [K00411; EC 7.1.1.8]
